One subsystem of EMBL GEMs Lactobacillus diolivorans DSM 14421, a genome-scale metabolic model of Lactobacillus diolivorans DSM 14421: 8 reactions and 6 genes.
The model file names no subsystems; reactions are grouped by the subsystem or pathway that their identifiers have in BiGG, VMH, KEGG or MetaCyc, so a group may be only a fragment of its pathway.

- ATP + Deoxycytidine → ADP + DCMP + H+ in the cytosol. Deoxycytidine kinase (EC 2.7.1.145, 2.7.1.213, 2.7.1.74), encoded by ACZYQ1_RS13435 [WP_057865480_1].
- GTP + NAD+ → GDP + H+ + NADP+ in the cytosol. NAD kinase  GTP (EC 2.7.1.23), encoded by WP_057865904.1.
- DATP + NAD+ → DADP + H+ + NADP+ in the cytosol. NAD kinase  dATP (EC 2.7.1.23), encoded by WP_057865904.1.
- DGTP + NAD+ → DGDP + H+ + NADP+ in the cytosol. NAD kinase  dGTP (EC 2.7.1.23), encoded by WP_057865904.1.
- DCTP + NAD+ → DCDP + H+ + NADP+ in the cytosol. NAD kinase  dCTP (EC 2.7.1.23), encoded by WP_057865904.1.
- DTTP + NAD+ → DTDP + H+ + NADP+ in the cytosol. NAD kinase  dTTP (EC 2.7.1.23), encoded by WP_057865904.1.
- ATP + N2-Formyl-N1-(5-phospho-D-ribosyl)glycinamide + L-Glutamine + H2O → ADP + 2-(Formamido)-N1-(5-phospho-D-ribosyl)acetamidine + L-Glutamate + 2 H+ + Phosphate in the cytosol. Phosphoribosylformylglycinamidine synthase (EC 6.3.5.3), encoded by WP_057865203.1 and purQ [WP_057865204_1] and WP_057865205.1.
- ATP + 2-(Formamido)-N1-(5-phospho-D-ribosyl)acetamidine → ADP + 5-amino-1-(5-phospho-D-ribosyl)imidazole + H+ + Phosphate in the cytosol. Phosphoribosylaminoimidazole synthetase (EC 6.3.3.1), encoded by WP_057865207.1.

Genes: ACZYQ1_RS13435, WP_057865904.1, WP_057865207.1, WP_057865203.1, purQ, WP_057865205.1

Subsystem: Nucleotides and nucleic acids